Solute transport > primary active transport > V-type ATPase complex > peripheral V1 subcomplex > subunit B
Lupinus albus, MapMan bin assignment (PLAZA 5.0)

Identifier: 24.1.1.2.2
Parent bin: Solute transport > primary active transport > V-type ATPase complex > peripheral V1 subcomplex

Genes assigned to this bin (3):
- Lalb_Chr02g0143491
- Lalb_Chr21g0307011
- Lalb_Chr06g0163721
